3-deoxy-D-manno-octulosonate biosynthesis in Rhodopirellula islandica

Class: Carbohydrate biosynthesis. Proteins placed by automatic annotation (unreviewed entries).

Sub-pathway: 3-deoxy-D-manno-octulosonate from D-ribulose 5-phosphate
Step 2 of 3: 3-deoxy-8-phosphooctulonate synthase (EC 2.5.1.55). Genes: kdsA (RISK_004286, A0A0J1EEH5)
  D-arabinose 5-phosphate + phosphoenolpyruvate + H2O = 3-deoxy-alpha-D-manno-2-octulosonate-8-phosphate + phosphate [RHEA:14053]
